A KEGG organism pathway
Organism: Aurantiacibacter atlanticus (Prokaryotes > Bacteria > Alphaproteobacteria > Aurantiacibacter)
Genes are placed on KEGG's reference pathway by orthology. The organism may not use every step.

[Reaction sequence 1 (genes listed for only part of it)]
1) Catechol => 2-Hydroxymuconate semialdehyde. Catechol + Oxygen <=> 2-Hydroxymuconate semialdehyde (R00816, EC 1.13.11.2). Catalysed by catechol 2,3-dioxygenase: CP97_14205.
2) 2-Hydroxymuconate semialdehyde => 2-Hydroxymuconate. 2-Hydroxymuconate semialdehyde + NAD+ + H2O <=> 2-Hydroxymuconate + NADH + H+ (R02762, EC 1.2.1.85). Catalysed by aminomuconate-semialdehyde/2-hydroxymuconate-6-semialdehyde dehydrogenase: CP97_14215.
3) 2-Hydroxymuconate <=> gamma-Oxalocrotonate (R03966, EC 5.3.2.6). Catalysed by 4-oxalocrotonate tautomerase: CP97_14240.
4) gamma-Oxalocrotonate => 2-Hydroxy-2,4-pentadienoate. gamma-Oxalocrotonate <=> 2-Hydroxy-2,4-pentadienoate + CO2 (R02602, EC 4.1.1.77). Catalysed by 2-oxo-3-hexenedioate decarboxylase: CP97_03155, CP97_14235.
- Alternative to steps 2-4: 2-Hydroxymuconate semialdehyde => 2-Hydroxy-2,4-pentadienoate. 2-Hydroxy-2,4-pentadienoate + Formate <=> 2-Hydroxymuconate semialdehyde + H2O (R02604, EC 3.7.1.9). Catalysed by 2-hydroxymuconate-semialdehyde hydrolase: CP97_14200, CP97_03160, CP97_14075.
5) 2-Hydroxy-2,4-pentadienoate => 4-Hydroxy-2-oxopentanoate. 2-Hydroxy-2,4-pentadienoate + H2O <=> 4-Hydroxy-2-oxopentanoate (R02601, EC 4.2.1.80). Catalysed by 2-keto-4-pentenoate hydratase: CP97_14220, CP97_03140.
6) 4-Hydroxy-2-oxopentanoate => Pyruvate + Acetaldehyde. Acetaldehyde + Pyruvate <=> 4-Hydroxy-2-oxopentanoate (R00750, EC 4.1.3.39). Catalysed by 4-hydroxy 2-oxovalerate aldolase: CP97_03150, CP97_14230.
7) Acetaldehyde <=> Acetyl-CoA. Acetaldehyde + CoA + NAD+ <=> Acetyl-CoA + NADH + H+ (R00228, EC 1.2.1.10). Catalysed by acetaldehyde dehydrogenase: CP97_03145, CP97_14225.
8) New starting compound: 4-Methylcatechol => 2-Hydroxy-5-methyl-cis,cis-muconic semialdehyde. 4-Methylcatechol + Oxygen <=> 2-Hydroxy-5-methyl-cis,cis-muconic semialdehyde (R05295, EC 1.13.11.2). Catalysed by catechol 2,3-dioxygenase: CP97_14205.
9) 2-Hydroxy-5-methyl-cis,cis-muconic semialdehyde => 2-Hydroxy-5-methyl-cis,cis-muconate. 2-Hydroxy-5-methyl-cis,cis-muconic semialdehyde + NAD+ + H2O <=> 2-Hydroxy-5-methyl-cis,cis-muconate + NADH + H+ (R05353, EC 1.2.1.85). Catalysed by aminomuconate-semialdehyde/2-hydroxymuconate-6-semialdehyde dehydrogenase: CP97_14215.
10) 2-Hydroxy-5-methyl-cis,cis-muconate <=> 2-Oxo-5-methyl-cis-muconate (R05389, EC 5.3.2.6). Catalysed by 4-oxalocrotonate tautomerase: CP97_14240.
11) 2-Oxo-5-methyl-cis-muconate => 2-Hydroxy-cis-hex-2,4-dienoate. 2-Oxo-5-methyl-cis-muconate <=> 2-Hydroxy-cis-hex-2,4-dienoate + CO2 (R05374, EC 4.1.1.77). Catalysed by 2-oxo-3-hexenedioate decarboxylase: CP97_03155, CP97_14235.
- Alternative to steps 9-11: 2-Hydroxy-5-methyl-cis,cis-muconic semialdehyde => 2-Hydroxy-cis-hex-2,4-dienoate. 2-Hydroxy-5-methyl-cis,cis-muconic semialdehyde + H2O <=> Formate + 2-Hydroxy-cis-hex-2,4-dienoate (R05865, EC 3.7.1.9). Catalysed by 2-hydroxymuconate-semialdehyde hydrolase: CP97_14200, CP97_03160, CP97_14075.
12) 2-Hydroxy-cis-hex-2,4-dienoate => 4-Hydroxy-2-oxohexanoic acid. Reaction R05864. No gene is listed for this step.
13) 4-Hydroxy-2-oxohexanoic acid => Pyruvate + Propanal. Reaction R05298. No gene is listed for this step.
14) Propanal => Propanoyl-CoA. Reaction R09097. No gene is listed for this step.

[Further reactions]
- Cyclohexane-1-carboxylate => trans-4-Hydroxycyclohexanecarboxylate. Cyclohexane-1-carboxylate + 2 Reduced ferredoxin + Oxygen + 2 H+ <=> trans-4-Hydroxycyclohexanecarboxylate + 2 Oxidized ferredoxin + H2O (R13327, EC 1.14.15.40). Catalysed by 3-phenylpropionate/trans-cinnamate dioxygenase ferredoxin reductase component: CP97_14255, CP97_01570; ferredoxin, 2Fe-2S: CP97_12165.
- 3-Oxoadipyl-CoA => Succinyl-CoA + Acetyl-CoA. Succinyl-CoA + Acetyl-CoA <=> CoA + 3-Oxoadipyl-CoA (R00829, EC 2.3.1.16). Catalysed by acetyl-CoA acyltransferase: CP97_07610.
- 2-Carboxy-2,5-dihydro-5-oxofuran-2-acetate <=> 2-Oxo-2,3-dihydrofuran-5-acetate. 2-Carboxy-2,5-dihydro-5-oxofuran-2-acetate <=> 2-Oxo-2,3-dihydrofuran-5-acetate + CO2 (R03470, EC 4.1.1.44). Catalysed by 4-carboxymuconolactone decarboxylase: CP97_01730.
- 3-Hydroxypimeloyl-CoA => 3-Oxopimeloyl-CoA. 3-Hydroxypimeloyl-CoA + NAD+ <=> 3-Oxopimeloyl-CoA + NADH + H+ (R05305, EC 1.1.1.35). Catalysed by 3-hydroxyacyl-CoA dehydrogenase: CP97_07605.
- 3-Oxopimeloyl-CoA => Glutaryl-CoA. 3-Oxopimeloyl-CoA + CoA <=> Glutaryl-CoA + Acetyl-CoA (R05586, EC 2.3.1.16). Catalysed by acetyl-CoA acyltransferase: CP97_07610.
- Glutaryl-CoA => Crotonoyl-CoA. Glutaryl-CoA + Electron-transferring flavoprotein <=> Crotonoyl-CoA + Reduced electron-transferring flavoprotein + CO2 (R02488, EC 1.3.8.6). Catalysed by glutaryl-CoA dehydrogenase: CP97_06355.
- Crotonoyl-CoA => (S)-3-Hydroxybutanoyl-CoA. (S)-3-Hydroxybutanoyl-CoA <=> Crotonoyl-CoA + H2O (R03026, EC 4.2.1.17). Catalysed by enoyl-CoA hydratase: CP97_13905.
- Acetoacetyl-CoA => Acetyl-CoA. 2 Acetyl-CoA <=> CoA + Acetoacetyl-CoA (R00238, EC 2.3.1.16, 2.3.1.9). Catalysed by acetyl-CoA C-acetyltransferase: CP97_09480; acetyl-CoA acyltransferase: CP97_07610.
- 3-Sulfocatechol => 2-Hydroxymuconate. 3-Sulfocatechol + Oxygen + H2O <=> 2-Hydroxymuconate + Sulfite (R07795, EC 1.13.11.2). Catalysed by catechol 2,3-dioxygenase: CP97_14205.
- Benzoate => (1R,6S)-1,6-Dihydroxycyclohexa-2,4-diene-1-carboxylate. Benzoate + NADH + H+ + Oxygen <=> (1R,6S)-1,6-Dihydroxycyclohexa-2,4-diene-1-carboxylate + NAD+ (R05621, EC 1.14.12.10). Catalysed by benzoate/toluate 1,2-dioxygenase subunit alpha: CP97_14170.
- (1R,6S)-1,6-Dihydroxycyclohexa-2,4-diene-1-carboxylate => Catechol. (1R,6S)-1,6-Dihydroxycyclohexa-2,4-diene-1-carboxylate + NAD+ <=> Catechol + NADH + CO2 + H+ (R00813, EC 1.3.1.25). Catalysed by dihydroxycyclohexadiene carboxylate dehydrogenase: CP97_14260.
- Benzoate => (1R,6S)-1,6-Dihydroxycyclohexa-2,4-diene-1-carboxylate. Benzoate + NADPH + H+ + Oxygen <=> (1R,6S)-1,6-Dihydroxycyclohexa-2,4-diene-1-carboxylate + NADP+ (R05622, EC 1.14.12.10). Catalysed by benzoate/toluate 1,2-dioxygenase subunit alpha: CP97_14170.

The pathway described above: Benzoate degradation - Aurantiacibacter atlanticus
KEGG pathway ery00362
Class: Metabolism > Xenobiotics biodegradation and metabolism

[Modules complete in this genome]
- Catechol meta-cleavage, catechol => acetyl-CoA / 4-methylcatechol => propanoyl-CoA (M00569)
